Organism: Talaromyces atroroseus. Proteins placed by automatic annotation (unreviewed entries).

Sub-pathway: dehydro-D-arabinono-1,4-lactone from D-arabinose
Step 2 of 2: D-arabinono-1,4-lactone oxidase (EC 1.1.3.37). Genes: UA08_08627 (A0A225ANE5)
  D-arabinono-1,4-lactone + O2 = dehydro-D-arabinono-1,4-lactone + H2O2 + H(+) [RHEA:23756]

Pathway: D-erythroascorbate biosynthesis (cofactor biosynthesis) in Talaromyces atroroseus.
